Degradation of flavonoids - Candidatus Nanosynbacter featherlites
KEGG pathway nft00946
Organism: Candidatus Nanosynbacter featherlites (Prokaryotes > Bacteria > Bacteria incertae sedis > Nanosynbacter)
Genes are placed on KEGG's reference pathway by orthology. The organism may not use every step.
Only part of this genome's gene assignments is listed here.
Class: Metabolism > Biosynthesis of other secondary metabolites

## Reactions
Daidzin => Daidzein. Daidzin + H2O <=> Daidzein + beta-D-Glucose (R13051, EC 3.2.1.21). Catalysed by beta-glucosidase: FBF37_01180.
Genistin => Genistein. Genistin + H2O <=> Genistein + beta-D-Glucose (R13052, EC 3.2.1.21). Catalysed by beta-glucosidase: FBF37_01180.
Isoquercitrin => Quercetin. Isoquercitrin + H2O <=> Quercetin + beta-D-Glucose (R13065, EC 3.2.1.21). Catalysed by beta-glucosidase: FBF37_01180.
Naringenin 7-O-beta-D-glucoside => Naringenin. Naringenin 7-O-beta-D-glucoside + H2O <=> Naringenin + beta-D-Glucose (R13081, EC 3.2.1.21). Catalysed by beta-glucosidase: FBF37_01180.
